Clusters of the STRING functional association network
Organism: Mammaliicoccus lentus
Each line gives the genes, then the name.

bdbC, bdbD, yhaP, lptB_1, SCT99006.1 -> Mixed, incl. Thioredoxin, and ABC-2 family transporter protein
dus, iolS_1, nudF, fur, xerD_2, dus1, folK, folB, folP, hslO, ftsH, hpt, tilS, yugI_2, hslR, mazG, ytgP_2, mfd_2, pth, prs, spoVG, yabJ, purR, veg, ksgA, rnmV, ycfH -> Mixed, incl. Folic acid biosynthetic process, and Phosphoribosyltransferase-like
dus, dus1, folK, folB, folP, hslO, ftsH, hpt, tilS, yugI_2, hslR, mazG, ytgP_2, mfd_2, pth, spoVG, yabJ, purR, veg, ksgA, rnmV, ycfH -> Mixed, incl. Folic acid biosynthetic process, and tRNA dihydrouridine synthesis
dus, dus1, folK, folB, folP, hslO, ftsH, hpt, tilS, yugI_2, hslR, mazG, ytgP_2, mfd_2, pth -> Mixed, incl. Folic acid biosynthetic process, and tRNA dihydrouridine synthesis
hslO, ftsH, hpt, tilS, yugI_2, hslR, mazG, ytgP_2, mfd_2, pth -> Mixed, incl. Protein catabolic process, and Polysaccharide biosynthesis protein
hslR, mazG, ytgP_2, mfd_2, pth -> Mixed, incl. Polysaccharide biosynthesis protein, and Response to heat
dus, dus1, folK, folB, folP -> Folic acid biosynthetic process, and tRNA dihydrouridine synthesis
spoVG, yabJ, purR, veg, ksgA, rnmV, ycfH -> Mixed, incl. Ribonuclease M5 activity, and Ribosomal RNA adenine dimethylases
iolS_1, nudF, fur, xerD_2, prs -> Mixed, incl. DNA integration, and NUDIX hydrolase, conserved site
murC, pbpD, SCT88769.1, SCT88790.1, ftnA, SCT89287.1, lytM, murF, ddl, rodA, sceA_1, murA, murA2, swrC, femX, SCU09427.1, ssaA, dacA, SCU36251.1, bshC, mraZ, mraW, ftsL, pbpA, mraY, murD, div1b, ftsA, ftsZ, SCU36419.1, SCU36432.1, sepF, SCU36458.1, ylmH, ftsW_1, lytR_2, defA, fmt, rsmB, rlmN, stp, prkC, SCU37086.1, rsgA, thiN, murE, SCU47773.1, pbp2, murG, pbpH, murB, ftsW_2, SCU51272.1, SCU51636.1, mgt -> Mixed, incl. Peptidoglycan biosynthesis, and Cell division
murC, pbpD, SCT89287.1, murF, ddl, rodA, murA, murA2, dacA, SCU36251.1, bshC, mraZ, mraW, ftsL, pbpA, mraY, murD, div1b, ftsA, ftsZ, SCU36419.1, SCU36432.1, sepF, SCU36458.1, ylmH, ftsW_1, lytR_2, defA, fmt, rsmB, rlmN, stp, prkC, SCU37086.1, rsgA, thiN, murE, SCU47773.1, pbp2, murG, pbpH, murB, ftsW_2, SCU51272.1, SCU51636.1, mgt -> Cell division, and Peptidoglycan biosynthesis
murC, pbpD, SCT89287.1, murF, ddl, rodA, murA, murA2, dacA, SCU36251.1, bshC, mraZ, mraW, ftsL, pbpA, mraY, murD, div1b, ftsA, ftsZ, SCU36419.1, SCU36432.1, sepF, SCU36458.1, ylmH, murE, pbp2, murG, pbpH, murB, ftsW_2, SCU51272.1, SCU51636.1, mgt -> Cell division, and Penicillin binding protein transpeptidase domain
murC, pbpD, SCT89287.1, murF, ddl, rodA, murA, murA2, dacA, pbpA, mraY, murD, murE, pbp2, murG, pbpH, murB, mgt -> Peptidoglycan synthesis, and Penicillin binding protein transpeptidase domain
murC, murF, ddl, murA, murA2, mraY, murD, murE, murG, murB -> Peptidoglycan synthesis
murF, mraY, murD, murE, murG -> Mur ligase family, glutamate ligase domain, and Glycosyl transferase family 4
pbpD, pbpA, pbp2, pbpH, mgt -> Penicillin binding protein transpeptidase domain
mraZ, mraW, ftsL, div1b, ftsA, ftsZ, SCU36419.1, SCU36432.1, sepF, SCU36458.1, ylmH, SCU51636.1 -> Mixed, incl. Reproduction, and Thylakoid
ftsA, ftsZ, SCU36419.1, SCU36432.1, sepF, SCU36458.1 -> Reproduction, and Adenosine deaminase activity
mraZ, mraW, ftsL, div1b, SCU51636.1 -> Septum formation initiator, and SpoVT-AbrB domain
ftsW_1, lytR_2, defA, fmt, rsmB, rlmN, stp, prkC, SCU37086.1, rsgA, thiN, SCU47773.1 -> Mixed, incl. rRNA methyltransferase activity, and Peptide deformylase
defA, fmt, rsmB, rlmN, stp, prkC -> Mixed, incl. rRNA methyltransferase activity, and Peptide deformylase
SCT88769.1, SCT88790.1, ftnA, swrC, femX, SCU09427.1 -> Mixed, incl. MMPL family, and Ferritin-like
fhs, apt, purB, purA, xprT, ygfU, guaB_2, guaA, adk, pbuG, lspA, rluD_1, pyrR, uraA, pyrB, pyrC_2, carA, carB, pyrK, pyrD, pyrF, pyrE, SCU36730.1, sdcS_1, SCU36756.1, guaC, folD, purE, purK, purC, yexA, purQ, purL, purF, purM, purN, purH, purD -> Ribonucleoside monophosphate biosynthetic process, and Permease family
fhs, apt, purB, purA, xprT, guaB_2, guaA, adk, guaC, folD, purE, purK, purC, yexA, purQ, purL, purF, purM, purN, purH, purD -> Purine nucleoside monophosphate biosynthetic process
purE, purK, purC, yexA, purQ, purL, purF, purM, purN, purH, purD -> De novo IMP biosynthetic process
purQ, purF, purN, purH, purD -> De novo IMP biosynthetic process
rpsD, rpmI, rplT, rplU, rplI, rpmH, rpsF, rpsR, rpmE2, rpsI, rplM, rplQ, rpsK, rpsM, rpmJ, infA, rplO, rpmD, rpsE, rplR, rplF, rpsH, rpsN_1, rplE, rplX, rplN, rpsQ, rpmC, rplP, rpsC, rplV, rpsS, rplB, rplW, rplD, rplC, rpsJ, rpsN_2, tufA, fusA, rpsG, rpsL, rplL, rplJ, rplA, rplK, rpsO, tsf, rpsB, rpmB, rpsP, rplS, rpmG_1, rpsA, rpsT, rpsU, rplY, rpmF, rpmG_2 -> Ribosome
purB, purA, xprT, guaB_2, guaA, guaC -> GMP biosynthesis, and De novo AMP biosynthetic process
rpsD, rpmI, rplT, rplU, rplI, rpmH, rpsF, rpsR, rpmE2, rpsI, rplM, rplQ, rpsK, rpsM, rpmJ, infA, rplO, rpmD, rpsE, rplR, rplF, rpsH, rpsN_1, rplE, rplX, rplN, rpsQ, rpmC, rplP, rpsC, rplV, rpsS, rplB, rplW, rplD, rplC, rpsJ, rpsN_2, fusA, rpsG, rpsL, rplL, rplJ, rplA, rplK, rpsO, rpsB, rpmB, rpsP, rplS, rpsT, rplY, rpmF, rpmG_2 -> Structural constituent of ribosome
ygfU, lspA, rluD_1, pyrR, uraA, pyrB, pyrC_2, carA, carB, pyrK, pyrD, pyrF, pyrE, SCU36730.1, sdcS_1, SCU36756.1 -> De novo UMP biosynthetic process, and Xanthine/uracil permease
pyrR, uraA, pyrB, pyrC_2, carA, carB, pyrK, pyrD, pyrF, pyrE -> De novo UMP biosynthetic process
pyrB, pyrC_2, carA, carB, pyrF -> De novo UMP biosynthetic process
rpsD, rplI, rpsK, rpsM, rpmJ, infA, rplO, rpmD, rpsE, rplR, rplF, rpsH, rplE, rplX, rplN, rpmC, rplP, rpsC, rplV, rpsS, rplB, rplW, rplD, rplC, rpsJ, rpsN_2, fusA, rpsG, rplL, rplJ, rplA, rplK, rpsB -> rRNA-binding, and Elongation Factor G, domain II
rpsD, rpsK, rpsM, rpmJ, infA, rplO, rpmD, rpsE, rplR, rplF, rpsH, rplE, rplX, rplN, rpmC, rplP, rpsC, rplV, rpsS, rplB, rplW, rplD, rplC, rpsJ, rpsN_2, rpsG, rpsB -> rRNA-binding
guaD_1, upp, SCU05926.1, rpiB, ptpB, rimN, prmC, prfA, tdk, SCU06731.1, deoB, pdp, deoC1, deoD, rihB, capC, yfkN_2, ydeN, rihC, rihA, SCU49107.1, tmk, udk, psuK, psuG -> Mixed, incl. Pyrimidine metabolism, and Inosine-uridine preferring nucleoside hydrolase
guaD_1, upp, SCU05926.1, rpiB, ptpB, rimN, prmC, prfA, tdk, SCU06731.1, deoB, pdp, deoC1, deoD, capC, yfkN_2, SCU49107.1, tmk, udk -> Mixed, incl. Pyrimidine metabolism, and Protein tyrosine phosphatase activity
guaD_1, upp, tdk, SCU06731.1, deoB, pdp, deoC1, deoD, yfkN_2, SCU49107.1, tmk, udk -> Mixed, incl. Nucleotide catabolic process, and UMP salvage
SCU06731.1, deoB, pdp, deoC1, deoD, yfkN_2 -> Nucleotide catabolic process, and Phosphorylase superfamily
rpsD, rpsK, rpsM, rpmJ, rplO, rpmD, rpsE, rplR, rplF, rplE, rplX, rplN, rpmC, rplP, rpsC, rplV, rplB, rplW, rplC, rpsJ, rpsG -> rRNA-binding
guaD_1, upp, tdk, SCU49107.1, tmk, udk -> UMP salvage, and MafB19-like deaminase
